EIF5A hypusination in Lachancea dasiensis

Class: Protein modification. Proteins placed by automatic annotation (unreviewed entries).

Member: deoxyhypusine monooxygenase (EC 1.14.99.29). Genes: LIA1 (LADA_0H18734G, A0A1G4K691)
  [eIF5A protein]-deoxyhypusine + AH2 + O2 = [eIF5A protein]-hypusine + A + H2O [RHEA:14101]
